L-cysteine biosynthesis in Ureibacillus massiliensis 4400831 = CIP 108448 = CCUG 49529

Class: Amino-acid biosynthesis. Proteins placed by automatic annotation (unreviewed entries).

Sub-pathway: L-cysteine from L-serine
Step 2 of 2: cysteine synthase (EC 2.5.1.47). Genes: CD30_17470 (A0A0A3J241)
  O-acetyl-L-serine + hydrogen sulfide = L-cysteine + acetate [RHEA:14829]
